# SELP
Organism: Equus caballus

Ligands in cell-cell communication lists:
1. CD34: listed by ConnectomeDB2025; inferred from the human pair; PMID 29296932
2. LOC106782427: listed by ConnectomeDB2025; inferred from the human pair; PMID 20351695, 9129046, 9048906
3. PODXL2: listed by ConnectomeDB2025; inferred from the human pair; PMID 18606703
4. SELPLG: listed by ConnectomeDB2025; inferred from the human pair; PMID 10713099, 22996336, 9128259
5. SERPING1: listed by ConnectomeDB2025; inferred from the human pair; PMID 14568956
6. VCAN: listed by ConnectomeDB2025; inferred from the human pair; PMID 10950950
7. VWF: listed by ConnectomeDB2025; inferred from the human pair; PMID 16418330